Protein modification > glycosylation > N-linked glycosylation > dolichol-phosphate-linked oligosaccharide precursor assembly > alpha-1,2-mannosyltransferase (ALG9)
Glycine max, MapMan bin assignment (MapMan store resource 533)

Identifier: 18.1.1.4.8
Parent bin: Protein modification > glycosylation > N-linked glycosylation > dolichol-phosphate-linked oligosaccharide precursor assembly

Genes assigned to this bin (2):
- LOC100805094 (dol-P-Man:Man(6)GlcNAc(2)-PP-Dol alpha-1,2-mannosyltransferase)
- LOC100805971 (dol-P-Man:Man(6)GlcNAc(2)-PP-Dol alpha-1,2-mannosyltransferase)
